EMBL GEMs Algibacter pectinivorans DSM 25730: Nucleotides and nucleic acids
Organism: Algibacter pectinivorans DSM 25730
5 reactions and 4 genes.
The model file names no subsystems; reactions are grouped by the subsystem or pathway that their identifiers have in BiGG, VMH, KEGG or MetaCyc, so a group may be only a fragment of its pathway.

- H2O + 3'-GMP → Guanosine + Phosphate in the cytosol. 3  nucleotidase  guanosine 3  phosphate (EC 3.1.3.6), encoded by WP_092852713.1.
- ATP + Deoxycytidine → ADP + DCMP + H+ in the cytosol. Deoxycytidine kinase (EC 2.7.1.145, 2.7.1.213, 2.7.1.74), encoded by WP_092852665.1.
- ATP + Deoxyinosine → ADP + DIMP in the cytosol. Deoxyinosine kinase, encoded by WP_092850939.1.
- ATP + 2-(Formamido)-N1-(5-phospho-D-ribosyl)acetamidine → ADP + 5-amino-1-(5-phospho-D-ribosyl)imidazole + H+ + Phosphate in the cytosol. Phosphoribosylaminoimidazole synthetase (EC 6.3.3.1), encoded by WP_092851773.1.
- 2 H2O + O2 + Urate → Allantoin + CO2 + Hydrogen peroxide in the cytosol. Uricase (EC 1.7.3.3), no gene assigned.

Genes: WP_092852713.1, WP_092852665.1, WP_092850939.1, WP_092851773.1